Organism: Glycine max
Source: MapMan bin assignment (PLAZA 5.0)

Component RAD3/XPD (2):
LOC100801650 LOC100806384

Component SSL1 (2):
LOC100793016, LOC100803090

Component SSL2/XPB (2):
LOC100789550, LOC100818501

Component TFB1 (2):
LOC100776016, LOC100811780

Component TFB2 (2):
LOC100777843, LOC100784255

Component TFB4 (2):
- LOC100776751 (general transcription factor IIH subunit 3-like)
- LOC100810574 (general transcription and DNA repair factor IIH subunit TFB4)

Component TFB5 (2):
LOC100785713, LOC100795164

MapMan bin: RNA biosynthesis > RNA polymerase II-dependent transcription > transcription initiation > TFIIh basal transcription factor complex > core module
Identifier: 15.3.3.5.1
Parent bin: RNA biosynthesis > RNA polymerase II-dependent transcription > transcription initiation > TFIIh basal transcription factor complex
Child terms with annotated genes: RNA biosynthesis > RNA polymerase II-dependent transcription > transcription initiation > TFIIh basal transcription factor complex > core module > component RAD3/XPD (2); RNA biosynthesis > RNA polymerase II-dependent transcription > transcription initiation > TFIIh basal transcription factor complex > core module > component SSL1 (2); RNA biosynthesis > RNA polymerase II-dependent transcription > transcription initiation > TFIIh basal transcription factor complex > core module > component SSL2/XPB (2); RNA biosynthesis > RNA polymerase II-dependent transcription > transcription initiation > TFIIh basal transcription factor complex > core module > component TFB1 (2); RNA biosynthesis > RNA polymerase II-dependent transcription > transcription initiation > TFIIh basal transcription factor complex > core module > component TFB2 (2); RNA biosynthesis > RNA polymerase II-dependent transcription > transcription initiation > TFIIh basal transcription factor complex > core module > component TFB4 (2); RNA biosynthesis > RNA polymerase II-dependent transcription > transcription initiation > TFIIh basal transcription factor complex > core module > component TFB5 (2)
